Target: Dapk2
Organism: Mus musculus (translated from human by orthology)
Evidence: text mining, prediction, high-throughput screens or automatic expansion of pathway diagrams; not curated as such by hand
Identifier: Q8VDF3
Protein name: Death-associated protein kinase 2

Text-mined or predicted regulation:
- Rara (Retinoic acid receptor alpha) induces transcription of Dapk2 [ExTRI; PMID 24038216]
- Sp1 induces transcription of Dapk2 [ExTRI, TFactS, DoRothEA confidence D; PMID 18521079]
- Tcf7l2 represses transcription of Dapk2 [TFactS, DoRothEA confidence D; PMID 18957423]
- Transcription factors without a cited paper, each regulates transcription of Dapk2: Adnp, Atf3, Atf7, Cdx2, Creb3, Ebf1, Fli1, Gm28047, Ikzf1, Mafg, Myod1, Nfyb, Nr2f2, Nr2f6, Pbx2, Rbpj, Terf1, Vdr, Znf750 [ReMap, DoRothEA confidence D]; Ctcf [HOCOMOCO, JASPAR, PAZAR, DoRothEA confidence C]; E2f4, Epas1, Esr1, Ets1, Fos, Foxa1, Gata2, Gata3, Hnf4a, Prdm14, Stat1, Tal1 [PAZAR, DoRothEA confidence D]; Tfap2c [JASPAR, PAZAR, ReMap, DoRothEA confidence B]
- Phosphorylation at Ser299 by Prkg1 [RLIMS-P; PMID 22580283]; Aurkb [PhosphoNetworks]